Clusters of the STRING functional association network
Organism: Stenotrophomonas rhizophila
Each line gives the genes, then the name.

ihfA, dksA, ihfB, csrA, AHY60079.1, AHY60490.1 -> Histone-like DNA-binding protein, conserved site, and Zinc finger, DksA/TraR C4-type
rlmD, AHY58162.1, AHY58163.1, AHY58164.1, nagZ, AHY58166.1, AHY58168.1, AHY58169.1, AHY58170.1, AHY58505.1, AHY58507.1, AHY58508.1 -> Mixed, incl. Cold shock, CspA, and Arsenate reductase
rlmD, AHY58163.1, nagZ, AHY58166.1, AHY58168.1 -> Mixed, incl. Hexosaminidase activity, and rRNA (uridine) methyltransferase activity
AHY57099.1, AHY57215.1, AHY57226.1, AHY57309.1, AHY57324.1, AHY57346.1, AHY57367.1, AHY57595.1, AHY57967.1, AHY57972.1, AHY58000.1, AHY58179.1, AHY58362.1, AHY58428.1, AHY58481.1, AHY58490.1, AHY58576.1, AHY58610.1, AHY58613.1, AHY59476.1, AHY59570.1, AHY59571.1, AHY59572.1, AHY59573.1, AHY59638.1, AHY59708.1, AHY59710.1, AHY59711.1, AHY59716.1, AHY59733.1, AHY59734.1, AHY59842.1, murD, AHY59933.1, AHY59935.1, AHY59976.1, AHY59977.1, AHY60053.1, AHY60122.1, typA, AHY60131.1, AHY60209.1, AHY60333.1, AHY60364.1, AHY60415.1, AHY60416.1, AHY60417.1, AHY60497.1, AHY60638.1, AHY60716.1, AHY60766.1, AHY60819.1, AHY60847.1, AHY60976.1 -> Mostly uncharacterized, incl. Porin activity, and Protein of unknown function DUF3108
AHY57099.1, AHY57215.1, AHY57226.1, AHY57309.1, AHY57324.1, AHY57367.1, AHY57595.1, AHY57967.1, AHY57972.1, AHY58000.1, AHY58179.1, AHY58428.1, AHY58481.1, AHY58490.1, AHY58576.1, AHY58610.1, AHY58613.1, AHY59476.1, AHY59572.1, AHY59638.1, AHY59708.1, AHY59716.1, AHY59733.1, AHY59734.1, AHY59842.1, AHY59976.1, AHY59977.1, AHY60053.1, typA, AHY60131.1, AHY60209.1, AHY60333.1, AHY60364.1, AHY60415.1, AHY60416.1, AHY60417.1, AHY60497.1, AHY60638.1, AHY60716.1, AHY60766.1, AHY60819.1, AHY60847.1, AHY60976.1 -> Mostly uncharacterized, incl. Porin activity, and Protein of unknown function DUF3108
AHY57099.1, AHY57215.1, AHY57226.1, AHY57309.1, AHY57324.1, AHY57367.1, AHY57595.1, AHY57967.1, AHY57972.1, AHY58000.1, AHY58179.1, AHY58428.1, AHY58481.1, AHY58490.1, AHY58576.1, AHY58610.1, AHY58613.1, AHY59476.1, AHY59572.1, AHY59638.1, AHY59708.1, AHY59716.1, AHY59733.1, AHY59734.1, AHY59842.1, AHY59976.1, AHY59977.1, AHY60053.1, AHY60209.1, AHY60333.1, AHY60364.1, AHY60497.1, AHY60638.1, AHY60716.1, AHY60766.1, AHY60819.1, AHY60847.1, AHY60976.1 -> Mostly uncharacterized, incl. Porin domain superfamily, and Protein of unknown function DUF3108
AHY57099.1, AHY57215.1, AHY57309.1, AHY57324.1, AHY57367.1, AHY57595.1, AHY57972.1, AHY58000.1, AHY58179.1, AHY58428.1, AHY58481.1, AHY58490.1, AHY58576.1, AHY58610.1, AHY58613.1, AHY59476.1, AHY59572.1, AHY59708.1, AHY59716.1, AHY59733.1, AHY59734.1, AHY59842.1, AHY59976.1, AHY59977.1, AHY60053.1, AHY60364.1, AHY60497.1, AHY60638.1, AHY60819.1, AHY60847.1, AHY60976.1 -> Mostly uncharacterized, incl. Ax21 family, and Protein of unknown function DUF3108
AHY57099.1, AHY57215.1, AHY57367.1, AHY57972.1, AHY58000.1, AHY58179.1, AHY58428.1, AHY58481.1, AHY58490.1, AHY58610.1, AHY58613.1, AHY59572.1, AHY59708.1, AHY59733.1, AHY59734.1, AHY59842.1, AHY59976.1, AHY59977.1, AHY60053.1, AHY60497.1, AHY60638.1, AHY60819.1, AHY60847.1, AHY60976.1 -> Mostly uncharacterized, incl. Ax21 family, and Protein of unknown function DUF3108
AHY57215.1, AHY58000.1, AHY58490.1, AHY58610.1, AHY58613.1, AHY59842.1, AHY59976.1, AHY59977.1, AHY60053.1, AHY60638.1, AHY60819.1, AHY60847.1, AHY60976.1 -> Mixed, incl. Ax21 family, and Protein of unknown function DUF3108
AHY57215.1, AHY58610.1, AHY58613.1, AHY59842.1, AHY60053.1, AHY60819.1, AHY60976.1 -> Mixed, incl. Ax21 family, and START-like domain superfamily
AHY58000.1, AHY58490.1, AHY59976.1, AHY59977.1, AHY60638.1, AHY60847.1 -> Mixed, incl. Protein of unknown function DUF3108, and Ax21 family
atpB, atpE, atpF, atpH, atpA, atpG, atpD, atpC, ppa, atpC-2 -> ATP synthesis
AHY57367.1, AHY58179.1, AHY58428.1, AHY58481.1, AHY59708.1 -> Mixed, incl. Autotransporter serine protease peptidase domain, and Methyltransferase domain
atpE, atpF, atpH, atpG, atpC -> ATP synthesis
AHY57309.1, AHY57324.1, AHY57595.1, AHY59476.1, AHY60364.1 -> Mixed, incl. ESPR domain, and Phosphatidylglycerol-membrane-oligosaccharide glycerophosphotransferase activity
AHY57967.1, AHY60209.1, AHY60333.1, AHY60716.1, AHY60766.1 -> Mixed, incl. Response to peptide, and Protein of unknown function DUF1631
AHY57346.1, AHY58362.1, AHY59570.1, AHY59571.1, AHY59573.1, AHY59710.1, AHY59711.1, murD, AHY59933.1, AHY59935.1, AHY60122.1 -> Mixed, incl. D-Glutamine and D-glutamate metabolism, and Phenazine biosynthesis
AHY57346.1, AHY58362.1, murD, AHY59933.1, AHY59935.1, AHY60122.1 -> Mixed, incl. D-Glutamine and D-glutamate metabolism, and Phenazine biosynthesis
AHY58705.1, AHY59307.1, AHY59844.1, minC, minD, minE, AHY59848.1 -> Mixed, incl. Regulation of cell cycle, and ATP binding protein MinD/FleN
AHY57769.1, AHY57770.1, AHY57771.1, AHY57772.1, AHY57773.1 -> Mixed, incl. Citrate transporter, and Phosphate-selective porin O/P
AHY60848.1, AHY60849.1, AHY60850.1, AHY60851.1, AHY60852.1, AHY60853.1, AHY60854.1 -> Mixed, incl. Regulation of intracellular signal transduction, and CobQ/CobB/MinD/ParA nucleotide binding domain
AHY57293.1, AHY57363.1, AHY57480.1, AHY57776.1, AHY58634.1, AHY59043.1, AHY59221.1, AHY59264.1, AHY59688.1, AHY59795.1, AHY59969.1, AHY59970.1, AHY59971.1, AHY59973.1, AHY59974.1, AHY60560.1, AHY60743.1 -> Mostly uncharacterized, incl. Electron transporter, transferring electrons within the cyclic electron transport pathway of photosynthesis activity, and CAAX-box protein processing
AHY57293.1, AHY57363.1, AHY57480.1, AHY57776.1, AHY58634.1, AHY59043.1, AHY59221.1, AHY59264.1, AHY59688.1, AHY59795.1, AHY60560.1, AHY60743.1 -> Mixed, incl. Electron transporter, transferring electrons within the cyclic electron transport pathway of photosynthesis activity, and CAAX-box protein processing
AHY57363.1, AHY58634.1, AHY59043.1, AHY59264.1, AHY59795.1 -> Mixed, incl. CAAX-box protein processing, and External side of plasma membrane
AHY59969.1, AHY59970.1, AHY59971.1, AHY59973.1, AHY59974.1 -> Mixed, incl. Regulation of DNA replication, and AI-2E family transporter
AHY57691.1, AHY57693.1, AHY60685.1, coaX, AHY60688.1, AHY60689.1 -> Mixed, incl. Carbon-oxygen lyase activity, acting on polysaccharides, and Coenzyme A biosynthesis
AHY57379.1, AHY57380.1, AHY57381.1, erpA, AHY57383.1, AHY57384.1 -> Mixed, incl. NADH metabolic process, and FeS cluster biogenesis
AHY59418.1, ppa-2, AHY59420.1, AHY59421.1, AHY59422.1 -> Mixed, incl. NHL repeat, and Inorganic pyrophosphatase
AHY57705.1, greB, AHY58273.1, AHY58274.1, AHY58275.1, AHY60483.1 -> Transglycosylase SLT domain, and Transcription elongation factor GreA
AHY58468.1, AHY58469.1, AHY58470.1, AHY58471.1, AHY58472.1, AHY58473.1, AHY58474.1, ugpC -> Mixed, incl. MetI-like superfamily, and Putative glucoamylase
rlmL, AHY59630.1, AHY59631.1, tesB, AHY59828.1 -> Mixed, incl. Ami_2, and acyl-CoA hydrolase activity
dinG, AHY57332.1, AHY57369.1, rho, rpoD, rpoZ, nusA, AHY58403.1, AHY60036.1, rpoA, rpoC, rpoB, nusG, nusB -> Mixed, incl. Transcription antitermination, and RNA polymerase
AHY57100.1, AHY57101.1, glyQ, glyS, AHY57104.1, AHY57105.1, AHY57523.1, AHY57880.1, AHY57881.1, AHY57882.1, AHY57883.1, AHY57884.1, AHY57885.1, AHY57886.1, AHY57887.1, AHY57888.1, AHY57889.1, AHY57890.1, AHY57891.1, AHY57892.1, AHY57893.1, AHY57945.1, AHY57946.1, AHY57947.1, AHY57948.1, AHY57950.1, AHY59290.1, AHY59291.1, AHY59292.1, rlmN, AHY59295.1, AHY59556.1, AHY59557.1, AHY59558.1, AHY59559.1, AHY59560.1, AHY59561.1, AHY59562.1, AHY60009.1, AHY60010.1, AHY60054.1, AHY60055.1, AHY60056.1, AHY60057.1, AHY60352.1, AHY60353.1, AHY60354.1, AHY60355.1, AHY60356.1, AHY60357.1, AHY60358.1, AHY60359.1, gspG, AHY60361.1, gspE -> Mixed, incl. Bacterial secretion system, and Type IV pilus-dependent motility
AHY57523.1, AHY57880.1, AHY57881.1, AHY57882.1, AHY57883.1, AHY57884.1, AHY57885.1, AHY57886.1, AHY57887.1, AHY57888.1, AHY57889.1, AHY57890.1, AHY57891.1, AHY57892.1, AHY57893.1, AHY57945.1, AHY57946.1, AHY57947.1, AHY57948.1, AHY57950.1, AHY59556.1, AHY59557.1, AHY59558.1, AHY59559.1, AHY59560.1, AHY59561.1, AHY59562.1, AHY60009.1, AHY60010.1, AHY60054.1, AHY60055.1, AHY60056.1, AHY60057.1, AHY60352.1, AHY60353.1, AHY60354.1, AHY60355.1, AHY60356.1, AHY60357.1, AHY60358.1, AHY60359.1, gspG, AHY60361.1, gspE -> Mixed, incl. Bacterial secretion system, and Type IV pilus-dependent motility
AHY57523.1, AHY57882.1, AHY57883.1, AHY57884.1, AHY57885.1, AHY57886.1, AHY57945.1, AHY57946.1, AHY57947.1, AHY57948.1, AHY57950.1, AHY59556.1, AHY59557.1, AHY59558.1, AHY59559.1, AHY59560.1, AHY59561.1, AHY59562.1, AHY60009.1, AHY60010.1, AHY60352.1, AHY60353.1, AHY60354.1, AHY60355.1, AHY60356.1, AHY60357.1, AHY60358.1, AHY60359.1, gspG, AHY60361.1, gspE -> Mixed, incl. Prokaryotic N-terminal methylation site, and Pilus organization
AHY57523.1, AHY57882.1, AHY57883.1, AHY57884.1, AHY57885.1, AHY57886.1, AHY57945.1, AHY57946.1, AHY57947.1, AHY57948.1, AHY57950.1, AHY59556.1, AHY59557.1, AHY59558.1, AHY59559.1, AHY59560.1, AHY59561.1, AHY59562.1, AHY60009.1, AHY60010.1 -> Pilus organization, and Pilin-like
AHY57523.1, AHY57882.1, AHY57883.1, AHY57884.1, AHY57885.1, AHY57886.1, AHY59556.1, AHY59557.1, AHY59558.1, AHY59559.1, AHY59560.1, AHY59561.1, AHY59562.1 -> Pilus assembly, and Type II transport protein GspH
AHY57882.1, AHY57883.1, AHY57884.1, AHY57885.1, AHY57886.1 -> Type IV pilus, and Type IV pilus assembly
AHY59558.1, AHY59559.1, AHY59560.1, AHY59561.1, AHY59562.1 -> Prokaryotic N-terminal methylation motif, and Type IV pilus-dependent motility
dinG, rpoZ, AHY60036.1, rpoA, rpoB -> RNA polymerase, and Nuclear protein-containing complex
